One subsystem of EMBL GEMs Ensifer aridi TW10, a genome-scale metabolic model of Ensifer aridi TW10: 7 reactions and 5 genes.
The model file names no subsystems; reactions are grouped by the subsystem or pathway that their identifiers have in BiGG, VMH, KEGG or MetaCyc, so a group may be only a fragment of its pathway.

1. 3-hydroxyacyl-CoA dehydratase (3-hydroxyisobutyryl-CoA) (mitochondria), EC 4.2.1.17
   H2O + 2-Methylprop-2-enoyl-CoA -> (S)-3-Hydroxyisobutyryl-CoA  (cytosol)

2. 2 Methylprop 2 enoyl CoA  2 Methylbut 2 enoyl CoA, EC 4.2.1.17
   H2O + Trans-2-Methylbut-2-enoyl-CoA <-> (S)-3-Hydroxy-2-methylbutyryl-CoA  (cytosol)

3. 3 hydroxyacyl CoA dehydrogenase  2 Methylacetoacetyl CoA, EC 1.1.1.35
   NAD+ + (S)-3-Hydroxy-2-methylbutyryl-CoA <-> H+ + NADH + 2-Methyl-3-acetoacetyl-CoA  (cytosol)

4. 2-Methylacetyl-CoA thiolase, EC 2.3.1.9
   CoA + 2-Methyl-3-acetoacetyl-CoA -> Acetyl-CoA + Propanoyl-CoA  (cytosol)
   Genes: WP_026615367.1

5. 2-oxoisovalerate dehydrogenase (acylating; 4-methyl-2-oxopentaoate), EC 1.2.1.25
   4-Methyl-2-oxopentanoate + CoA + NAD+ -> CO2 + NADH + Isovaleryl-CoA  (cytosol)
   Genes: WP_026616103.1 and WP_026616104.1 and WP_026616105.1 and WP_026616106.1

6. 2-oxoisovalerate dehydrogenase (acylating; 3-methyl-2-oxobutanoate), EC 1.2.1.25
   3-Methyl-2-oxobutanoate + CoA + NAD+ -> CO2 + NADH + Isobutyryl-CoA  (cytosol)
   Genes: WP_026616103.1 and WP_026616104.1 and WP_026616105.1 and WP_026616106.1

7. 2-oxoisovalerate dehydrogenase (acylating; 3-methyl-2-oxopentanoate), EC 1.2.1.25
   (S)-3-Methyl-2-oxopentanoate + CoA + NAD+ -> CO2 + NADH + 2-Methylbutanoyl-CoA  (cytosol)
   Genes: WP_026616103.1 and WP_026616104.1 and WP_026616105.1 and WP_026616106.1

Subsystem: Valine, leucine and isoleucine degradation